Solute transport > carrier-mediated transport > ZIP family > metal cation transporter (ZIP13)
Brassica oleracea, MapMan bin assignment (PLAZA 5.0)

Identifier: 24.2.11.2
Parent bin: Solute transport > carrier-mediated transport > ZIP family

Genes assigned to this bin (3):
- BolC1t05497H
- BolC3t16675H
- BolC5t34577H
